UMP biosynthesis via salvage pathway in Nocardiopsis gilva YIM 90087

Class: Pyrimidine metabolism. Proteins placed by automatic annotation (unreviewed entries).

Sub-pathway: UMP from uracil
Step 1 of 1: uracil phosphoribosyltransferase (EC 2.4.2.9). Genes: upp (CDO52_01900, A0A223S0P8)
  UMP + diphosphate = 5-phospho-alpha-D-ribose 1-diphosphate + uracil [RHEA:13017]
